Protoporphyrin-IX biosynthesis in Aliiroseovarius crassostreae

Class: Porphyrin-containing compound metabolism. Proteins placed by automatic annotation (unreviewed entries).

Sub-pathway: 5-aminolevulinate from glycine
Step 1 of 1: 5-aminolevulinate synthase (EC 2.3.1.37). Genes: AKJ29_00255 (A0A0P7I1B9)
  succinyl-CoA + glycine + H(+) = 5-aminolevulinate + CO2 + CoA [RHEA:12921]

Sub-pathway: coproporphyrinogen-III from 5-aminolevulinate
Step 1 of 4: porphobilinogen synthase (EC 4.2.1.24). Genes: AKJ29_09755 (A0A0P7I0Y4)
  2 5-aminolevulinate = porphobilinogen + 2 H2O + H(+) [RHEA:24064]
Step 2 of 4: hydroxymethylbilane synthase (EC 2.5.1.61). Genes: hemC (AKJ29_07080, A0A0P7I6E0)
  4 porphobilinogen + H2O = hydroxymethylbilane + 4 NH4(+) [RHEA:13185]
Step 4 of 4: uroporphyrinogen decarboxylase (EC 4.1.1.37). Genes: hemE (AKJ29_07075, A0A0P7J8J2)
  uroporphyrinogen III + 4 H(+) = coproporphyrinogen III + 4 CO2 [RHEA:19865]

Sub-pathway: protoporphyrinogen-IX from coproporphyrinogen-III (AdoMet route)
Step 1 of 1: coproporphyrinogen dehydrogenase (EC 1.3.98.3). Genes: AKJ29_17050 (A0A0P7J7F9)
  coproporphyrinogen III + 2 S-adenosyl-L-methionine = protoporphyrinogen IX + 2 5'-deoxyadenosine + 2 L-methionine + 2 CO2 [RHEA:15425]

Sub-pathway: protoporphyrin-IX from protoporphyrinogen-IX
Step 1 of 1. Genes: AKJ29_02810 (A0A0P7IRT3)
  protoporphyrinogen IX + 3 A = protoporphyrin IX + 3 AH2 [RHEA:62000]
